Squalene and cholesterol synthesis in Tetragenococcus koreensis NBRC 106072
Subsystem of AGORA2 Tetragenococcus koreensis NBRC 106072, a genome-scale metabolic model of Tetragenococcus koreensis NBRC 106072, version 2.01. It holds 5 reactions and 6 genes.

reaction | equation | compartment | EC | gene rule | PMID
Hydroxymethylglutaryl CoA synthase | CoA + H+ + Hydroxymethylglutaryl-CoA ⇌ Acetoacetyl-CoA + Acetyl-CoA + H2O | cytosol | 2.3.3.10 | Tetragenococcus_koreensis_NBRC_106072__.RAST.CDS.711 | -
Mevalonate Kinase (ATP) Cytosol | ATP + (R)-mevalonate → (R)-5-phosphonatomevalonate(3-) + ADP + H+ | cytosol | - | Tetragenococcus_koreensis_NBRC_106072__.RAST.CDS.1539 | -
Phosphomevalonate Kinase, Cytosol | (R)-5-phosphonatomevalonate(3-) + ATP → (R)-5-Diphosphomevalonate + ADP | cytosol | - | Tetragenococcus_koreensis_NBRC_106072__.RAST.CDS.1541 | -
Diphosphomevalonate Decarboxylase, Cytosol | (R)-5-Diphosphomevalonate + ATP → ADP + CO2 + Isopentenyl diphosphate + phosphate | cytosol | - | Tetragenococcus_koreensis_NBRC_106072__.RAST.CDS.1540 | -
Isopentenyl-Diphosphate D-Isomerase | Isopentenyl diphosphate ⇌ Dimethylallyl diphosphate | cytosol | 5.3.3.2 | Tetragenococcus_koreensis_NBRC_106072__.RAST.CDS.1212 or Tetragenococcus_koreensis_NBRC_106072__.RAST.CDS.1542 | -